Multi-process regulation > ppGpp (hyperphosphorylated guanylate) signalling > ppGpp hydrolase (RSH1)
Brachypodium distachyon, MapMan bin assignment (PLAZA 5.0)

Identifier: 27.13.3
Parent bin: Multi-process regulation > ppGpp (hyperphosphorylated guanylate) signalling

Genes assigned to this bin (1):
- LOC100846443 (putative GTP diphosphokinase RSH1, chloroplastic)
